Organism: Paenibacillus naphthalenovorans. Proteins placed by automatic annotation (unreviewed entries).

Sub-pathway: L-glutamate from L-proline
Step 1 of 2: proline dehydrogenase (EC 1.5.5.2). Genes: IJ22_11000 (A0A0U2VL44)
  L-proline + a quinone = (S)-1-pyrroline-5-carboxylate + a quinol + H(+) [RHEA:23784]

Pathway: L-proline degradation into L-glutamate (amino-acid degradation) in Paenibacillus naphthalenovorans.
